Organism: Actinidia chinensis
Source: MapMan bin assignment (PLAZA 5.0)

Genes assigned to this bin (1):
- Actinidia09928

MapMan bin: Amino acid metabolism > degradation > branched-chain amino acid > acyl-CoA dehydrogenase oxidation > ETF electron transfer flavoprotein heterodimer > subunit alpha
Identifier: 4.2.7.8.1.1
Parent bin: Amino acid metabolism > degradation > branched-chain amino acid > acyl-CoA dehydrogenase oxidation > ETF electron transfer flavoprotein heterodimer
